Tetrahydrofolate biosynthesis in Haloferax volcanii DS2

Class: Cofactor biosynthesis. Proteins placed by automatic annotation (unreviewed entries).

Sub-pathway: 2-amino-4-hydroxy-6-hydroxymethyl-7,8-dihydropteridine diphosphate from 7,8-dihydroneopterin triphosphate
Step 3 of 4: dihydroneopterin aldolase (EC 4.1.2.25). Genes: mptD (HVO_0510, D4GS47)
  7,8-dihydroneopterin = 6-hydroxymethyl-7,8-dihydropterin + glycolaldehyde [RHEA:10540]
Step 4 of 4: 2-amino-4-hydroxy-6-hydroxymethyldihydropteridine diphosphokinase (EC 2.7.6.3). Genes: mptE (HVO_2909, D4GXR3)
  6-hydroxymethyl-7,8-dihydropterin + ATP = (7,8-dihydropterin-6-yl)methyl diphosphate + AMP + H(+) [RHEA:11412]
